# Glyoxylate and dicarboxylate metabolism - Aquabacterium sp. J223
KEGG pathway aqj00630
Organism: Aquabacterium sp. J223 (Prokaryotes > Bacteria > Betaproteobacteria > Aquabacterium)
Genes are placed on KEGG's reference pathway by orthology. The organism may not use every step.
Only part of this genome's gene assignments is listed here.
Class: Metabolism > Carbohydrate metabolism

[Glyoxylate cycle (module M00012, partly present)]
1) Acetyl-CoA + Oxaloacetate <=> Citrate. Citrate + CoA <=> Acetyl-CoA + H2O + Oxaloacetate (R00351, EC 2.3.3.5). Catalysed by 2-methylcitrate synthase: prpC (LRS07_20055).
2) Citrate <=> cis-Aconitate. Citrate <=> cis-Aconitate + H2O (R01325, EC 4.2.1.3). Catalysed by aconitate hydratase 2 / 2-methylisocitrate dehydratase: acnB (LRS07_15310).
3) cis-Aconitate <=> Isocitrate. Isocitrate <=> cis-Aconitate + H2O (R01900, EC 4.2.1.3). Catalysed by aconitate hydratase 2 / 2-methylisocitrate dehydratase: acnB.
4) Isocitrate => Glyoxylate. Isocitrate <=> Succinate + Glyoxylate (R00479, EC 4.1.3.1). Catalysed by isocitrate/methylisocitrate lyase: aceA (LRS07_13280).
5) Acetyl-CoA + Glyoxylate => (S)-Malate. Reaction R00472 or R00473 then R10612.
6) (S)-Malate <=> Oxaloacetate. Reaction R00342.

[Further reactions]
- Glycine => Ammonia. Glycine + Tetrahydrofolate + NAD+ <=> 5,10-Methylenetetrahydrofolate + Ammonia + CO2 + NADH + H+ (R01221, EC 1.4.1.27). Catalysed by dihydrolipoyl dehydrogenase: lpdA (LRS07_09500); glycine cleavage system T protein (aminomethyltransferase): gcvT (LRS07_07345).
- N-Formylderivatives => Formate. 10-Formyltetrahydrofolate + H2O <=> Formate + Tetrahydrofolate (R00944, EC 3.5.1.10). Catalysed by formyltetrahydrofolate deformylase: purU (LRS07_01540).
